Pyruvate fermentation to lactate in Thermoactinomyces intermedius

Class: Fermentation. Proteins placed by automatic annotation (unreviewed entries).

Sub-pathway: (S)-lactate from pyruvate
Step 1 of 1: L-lactate dehydrogenase (EC 1.1.1.27). Genes: ldh (I8U20_07260, A0A8I1DFS1)
  (S)-lactate + NAD(+) = pyruvate + NADH + H(+) [RHEA:23444]
